Organism: Marine Group I thaumarchaeote SCGC RSA3. Proteins placed by automatic annotation (unreviewed entries).

Other members. Genes: SCCGRSA3_02646 (A0A087RPU7), metK (SCCGRSA3_00153, A0A087S4N8)

Pathway: S-adenosyl-L-methionine biosynthesis (amino-acid biosynthesis) in Marine Group I thaumarchaeote SCGC RSA3.
